Organism: Olea europaea
Source: MapMan bin assignment (PLAZA 5.0)

Nucleoporin (3):
Oeu020470.1 Oeu063648.1 Oeu063649.1

Nucleoporin (1):
Oeu061505.1

Nucleoporin (1):
Oeu003952.2

Nucleoporin (2):
Oeu029609.1, Oeu036880.1

Nucleoporin (1):
Oeu001891.1

MapMan bin: Protein translocation > nucleus > nucleocytoplasmic transport > nuclear pore complex (NPC) > central subcomplex
Identifier: 23.5.1.1.6
Parent bin: Protein translocation > nucleus > nucleocytoplasmic transport > nuclear pore complex (NPC)
Child terms with annotated genes: Protein translocation > nucleus > nucleocytoplasmic transport > nuclear pore complex (NPC) > central subcomplex > nucleoporin (NUP98) (3); Protein translocation > nucleus > nucleocytoplasmic transport > nuclear pore complex (NPC) > central subcomplex > nucleoporin (NUP62) (1); Protein translocation > nucleus > nucleocytoplasmic transport > nuclear pore complex (NPC) > central subcomplex > nucleoporin (NUP58) (1); Protein translocation > nucleus > nucleocytoplasmic transport > nuclear pore complex (NPC) > central subcomplex > nucleoporin (NUP54) (2); Protein translocation > nucleus > nucleocytoplasmic transport > nuclear pore complex (NPC) > central subcomplex > nucleoporin (NUP35) (1)
